Pathway: Oxidative phosphorylation - Kerstersia gyiorum
KEGG pathway kgy00190
Organism: Kerstersia gyiorum (Prokaryotes > Bacteria > Betaproteobacteria > Kerstersia)
The steps and any description are KEGG's general ones. This genome's genes are matched to them by orthology.
Class: Metabolism > Energy metabolism

Reactions
  Succinate + Quinone => Fumarate + Hydroquinone. Quinone + Succinate <=> Hydroquinone + Fumarate (R02164, EC 1.3.5.1). Catalysed by succinate dehydrogenase flavoprotein subunit: EHF36_10710; succinate dehydrogenase cytochrome b subunit: sdhC (EHF36_10720); succinate dehydrogenase membrane anchor subunit: sdhD (EHF36_10715).
  Ubiquinone + NADH + H+ => Ubiquinol + NAD+. Ubiquinone + NADH + H+ + 4 H+ <=> Ubiquinol + NAD+ + 4 H+ (R11945, EC 7.1.1.2). Catalysed by NADH-quinone oxidoreductase subunit A: EHF36_14160; NADH-quinone oxidoreductase subunit B: EHF36_14155; NADH-quinone oxidoreductase subunit C: EHF36_14150; NADH-quinone oxidoreductase subunit D: EHF36_14145; NADH-quinone oxidoreductase subunit E: nuoE (EHF36_14140); NADH-quinone oxidoreductase subunit F: nuoF (EHF36_14135); NADH-quinone oxidoreductase subunit G: EHF36_14130; NADH-quinone oxidoreductase subunit H: nuoH (EHF36_14125); NADH-quinone oxidoreductase subunit I: nuoI (EHF36_14120); NADH-quinone oxidoreductase subunit J: EHF36_14115; NADH-quinone oxidoreductase subunit K: nuoK (EHF36_14110); NADH-quinone oxidoreductase subunit L: EHF36_14105; NADH-quinone oxidoreductase subunit M: EHF36_14100; NADH-quinone oxidoreductase subunit N: nuoN (EHF36_14095).

Other genes on the map
  EHF36_03525: NAD(P)/FAD-dependent oxidoreductase [K03885; EC 1.6.5.9]
  EHF36_00775: protoheme IX farnesyltransferase [K02257; EC 2.5.1.141]
  EHF36_15435: protoheme IX farnesyltransferase [K02257; EC 2.5.1.141]
  cyoD (EHF36_00770): cytochrome o ubiquinol oxidase subunit IV [K02300]
  cyoD (EHF36_15430): cytochrome o ubiquinol oxidase subunit IV [K02300]
  cyoC (EHF36_00765): cytochrome o ubiquinol oxidase subunit III [K02299]
  cyoC (EHF36_15425): cytochrome o ubiquinol oxidase subunit III [K02299]
  cyoB (EHF36_00760): cytochrome o ubiquinol oxidase subunit I [K02298; EC 7.1.1.3]
  cyoB (EHF36_15420): cytochrome o ubiquinol oxidase subunit I [K02298; EC 7.1.1.3]
  cyoA (EHF36_00755): ubiquinol oxidase subunit II [K02297; EC 7.1.1.3]
  cyoA (EHF36_15415): ubiquinol oxidase subunit II [K02297; EC 7.1.1.3]
  EHF36_09505: cytochrome ubiquinol oxidase subunit I [K00425; EC 7.1.1.7]
  EHF36_05790: cytochrome bd-I ubiquinol oxidase subunit CydA [K00425; EC 7.1.1.7]
  EHF36_14985: cytochrome bd-I ubiquinol oxidase subunit CydA [K00425; EC 7.1.1.7]
  EHF36_02965: cytochrome ubiquinol oxidase subunit I [K00425; EC 7.1.1.7]
  cydB (EHF36_05795): cytochrome d ubiquinol oxidase subunit II [K00426; EC 7.1.1.7]
  cydB (EHF36_14980): cytochrome d ubiquinol oxidase subunit II [K00426; EC 7.1.1.7]
  EHF36_02970: cytochrome d ubiquinol oxidase subunit II [K00426; EC 7.1.1.7]
  cydX (EHF36_14975): cytochrome bd-I oxidase subunit CydX [K00424; EC 7.1.1.7]
  EHF36_01535: F0F1 ATP synthase subunit alpha [K02111; EC 7.1.2.2, 7.2.2.1]
  EHF36_01540: F0F1 ATP synthase subunit gamma [K02115]
  EHF36_01530: F0F1 ATP synthase subunit delta [K02113]
  EHF36_01550: F0F1 ATP synthase subunit epsilon [K02114]
  EHF36_01515: F0F1 ATP synthase subunit A [K02108]
  EHF36_01525: F0F1 ATP synthase subunit B [K02109]
  EHF36_01520: F0F1 ATP synthase subunit C [K02110]
  EHF36_05525: inorganic diphosphatase [K01507; EC 3.6.1.1]
  ppk1 (EHF36_11655): polyphosphate kinase 1 [K00937; EC 2.7.4.1]
  ppk2 (EHF36_13250): polyphosphate kinase 2 [K22468; EC 2.7.4.34]

Modules complete in this genome
  Cytochrome bd ubiquinol oxidase (M00153)
  NADH:quinone oxidoreductase, prokaryotes (M00144)
  Cytochrome o ubiquinol oxidase (M00417)
